Fatty acid biosynthesis in Pirellulimonas nuda

Class: Lipid metabolism. Proteins placed by automatic annotation (unreviewed entries).

Member: 3-oxoacyl-[acyl-carrier-protein] reductase (EC 1.1.1.100). Genes: fabG_2 (Pla175_09070, A0A518D7W4)
  a (3R)-hydroxyacyl-[ACP] + NADP(+) = a 3-oxoacyl-[ACP] + NADPH + H(+) [RHEA:17397]
Member: beta-ketoacyl-[acyl-carrier-protein] synthase I (EC 2.3.1.41); beta-ketoacyl-[acyl-carrier-protein] synthase II (EC 2.3.1.179). Genes: fabF_2 (Pla175_09050, A0A518D7U3), fabF_5 (Pla175_48410, A0A518DIW8)
  a fatty acyl-[ACP] + malonyl-[ACP] + H(+) = a 3-oxoacyl-[ACP] + holo-[ACP] + CO2 [RHEA:22836]
  (9Z)-hexadecenoyl-[ACP] + malonyl-[ACP] + H(+) = 3-oxo-(11Z)-octadecenoyl-[ACP] + holo-[ACP] + CO2 [RHEA:55040]
Other members. Genes: acpP_1 (Pla175_09060, A0A518D7U4), accB (Pla175_11280, A0A518D8F6)
